# Aradu.N8MU8 targets

Organism: Arachis duranensis
Source: PlantRegMap
Method: promoter scan with the factor's binding motif, no further support

Genes with the motif in their promoter (378):
Aradu.0124J, Aradu.01IYU, Aradu.0D1LJ, Aradu.0G2LP, Aradu.0G9H8, Aradu.0NY83, Aradu.0Q24B, Aradu.0Q9GS, Aradu.0R03A, Aradu.0VM7C, Aradu.0Y06I, Aradu.10XKC, Aradu.1LE3M, Aradu.1RS71, Aradu.1UV8G, Aradu.22FIV, Aradu.22L4T, Aradu.22UP8, Aradu.26K9K, Aradu.28P5F, Aradu.28WLZ, Aradu.29763, Aradu.2DG56, Aradu.2I2C0, Aradu.2N2A9,
Aradu.2T2KV, Aradu.2V0VG, Aradu.2Y12I, Aradu.2Z71Q, Aradu.30T5Z, Aradu.31WFK, Aradu.353YW, Aradu.38ZXG, Aradu.3A52X, Aradu.3D3JJ, Aradu.3E2SZ, Aradu.3G0NJ, Aradu.3J7LQ, Aradu.3JZ9I, Aradu.3K27J, Aradu.3L6RF, Aradu.3MG6J, Aradu.3Q3XZ, Aradu.3T4GH, Aradu.401JR, Aradu.404XL, Aradu.4967G, Aradu.4CC43, Aradu.4GI16, Aradu.4M072,
Aradu.4S8PR, Aradu.5043R, Aradu.56N4K, Aradu.57IQ7, Aradu.5KK7K, Aradu.5T969, Aradu.5VY9W, Aradu.5YU3Q, Aradu.5Z6DY, Aradu.61FU3, Aradu.64PSN, Aradu.64Z0M, Aradu.67HXG, Aradu.69ZTL, Aradu.6EF2H, Aradu.6H84M, Aradu.6P0LY, Aradu.6Q7IR, Aradu.6UV16, Aradu.6WD6T, Aradu.71KHE, Aradu.724TL, Aradu.72FIQ, Aradu.773M5, Aradu.77BXL,
Aradu.78PP9, Aradu.78U2V, Aradu.79P2D, Aradu.7AB5W, Aradu.7DE4K, Aradu.7G9VD, Aradu.7JR4N, Aradu.7KL1P, Aradu.7QC7G, Aradu.7QV13, Aradu.7W8KD, Aradu.7Z3SQ, Aradu.8025N, Aradu.81973, Aradu.855EU, Aradu.86I8Y, Aradu.88GDF, Aradu.8A4EQ, Aradu.8AT25, Aradu.8BE3R, Aradu.8BE5U, Aradu.8DR0J, Aradu.8I8L4, Aradu.8JQ1E, Aradu.8JZ9I,
Aradu.8N7Z6, Aradu.8W59U, Aradu.92926, Aradu.99R40, Aradu.9F9JY, Aradu.9L3AL, Aradu.9R9X3, Aradu.9SL4T, Aradu.A2T6H, Aradu.A32RI, Aradu.A3EP0, Aradu.A4K6S, Aradu.A4ZHV, Aradu.A8VIJ, Aradu.AEG1X, Aradu.AG91S, Aradu.AK4LW, Aradu.AKZ9C, Aradu.AN4MW, Aradu.AT2YE, Aradu.AT5AX, Aradu.B356G, Aradu.B6T0L, Aradu.B8GCY, Aradu.B9QD5,
Aradu.BAG0N, Aradu.BC4NW, Aradu.BC6IG, Aradu.BS04E, Aradu.BU6Y2, Aradu.BZ9FA, Aradu.C1NT8, Aradu.C4HNC, Aradu.C5BHP, Aradu.C5V4B, Aradu.C8WPL, Aradu.C9RZ4, Aradu.CCC04, Aradu.CII5A, Aradu.CK0W6, Aradu.CKU4P, Aradu.CM3P5, Aradu.CX56M, Aradu.D1EKD, Aradu.D1T1G, Aradu.D20ES, Aradu.D2ZN6, Aradu.D51RM, Aradu.D5FQ5, Aradu.D7LWC,
Aradu.DBT2P, Aradu.DC55P, Aradu.DK2WG, Aradu.DL0II, Aradu.DL3EU, Aradu.DME0M, Aradu.DMV9T, Aradu.DNJ9W, Aradu.DY6GW, Aradu.E4IE7, Aradu.E4PH8, Aradu.E52Z4, Aradu.E95Y0, Aradu.E9LNV, Aradu.E9XPD, Aradu.EE3Z4, Aradu.EE5NB, Aradu.EGS0W, Aradu.EHA06, Aradu.EL623, Aradu.EQ6UY, Aradu.ERN5M, Aradu.EV0S1, Aradu.EV2Z9, Aradu.EWB7B,
Aradu.EYQ2A, Aradu.F19SY, Aradu.F48KW, Aradu.FH0S1, Aradu.FH1T2, Aradu.FJ32V, Aradu.FL3HF, Aradu.FM34Z, Aradu.FP8R8, Aradu.FV4D1, Aradu.FWZ0U, Aradu.FY2NQ, Aradu.G1F7C, Aradu.G1XUY, Aradu.G2KXQ, Aradu.G2RZC, Aradu.G4T9X, Aradu.G7Z35, Aradu.G82K5, Aradu.G8ZY2, Aradu.GAX6N, Aradu.GI6UB, Aradu.GLM5E, Aradu.GX4Q5, Aradu.H19LX,
Aradu.H7KMA, Aradu.HCP4Z, Aradu.HHL1H, Aradu.HJG9G, Aradu.HK9XD, Aradu.HPR83, Aradu.HR1AD, Aradu.HYU7D, Aradu.I38SX, Aradu.I3NDS, Aradu.I8NTZ, Aradu.IAH49, Aradu.IBG9B, Aradu.ICY54, Aradu.IS5KZ, Aradu.IYV5T, Aradu.IZ2ME, Aradu.J0KP3, Aradu.J4FDW, Aradu.J5N9U, Aradu.J63EJ, Aradu.J7KPQ, Aradu.J9ALL, Aradu.JDT1U, Aradu.JF1HA,
Aradu.JGW2I, Aradu.JK3NU, Aradu.JP54B, Aradu.JV19Z, Aradu.K1DDT, Aradu.KAB2Z, Aradu.KFR9Z, Aradu.KM1Q8, Aradu.KT6I1, Aradu.KV1U9, Aradu.KX3FZ, Aradu.L4EGT, Aradu.L9R8I, Aradu.LBD98, Aradu.LG0Z0, Aradu.LI0S0, Aradu.LJ1EB, Aradu.LM2ZT, Aradu.LQT7X, Aradu.LYT7G, Aradu.M1U5G, Aradu.M7QN4, Aradu.M9CLB, Aradu.MCD22, Aradu.MH3IV,
Aradu.MU3NS, Aradu.MVM9Y, Aradu.MX7X2, Aradu.N1HDN, Aradu.N6BEB, Aradu.N6JBQ, Aradu.N6SDT, Aradu.N7MUQ, Aradu.N8XWL, Aradu.NBA2I, Aradu.NDY9V, Aradu.NG4LQ, Aradu.NND87, Aradu.NP2P2, Aradu.P1SIS, Aradu.P3C6F, Aradu.P49UA, Aradu.P4PR7, Aradu.P6GSC, Aradu.PA4I5, Aradu.PD1KI, Aradu.PDT3I, Aradu.PE57P, Aradu.PLD9H, Aradu.PV9V4,
Aradu.Q4ZMZ, Aradu.QD8G9, Aradu.QE0G0, Aradu.QFD13, Aradu.QIF3G, Aradu.QL7M2, Aradu.QLC73, Aradu.QU4G5, Aradu.QX7IX, Aradu.R03U9, Aradu.R1EZK, Aradu.R2NVX, Aradu.R3NNR, Aradu.R57KJ, Aradu.R7LNQ, Aradu.RC8N3, Aradu.RIY2G, Aradu.RLX6T, Aradu.RND34, Aradu.RYQ8I, Aradu.RYY5P, Aradu.S0VR2, Aradu.S1K9U, Aradu.S5XS2, Aradu.S8QFF,
Aradu.S9KCX, Aradu.SA1Z1, Aradu.SPV18, Aradu.SR1SP, Aradu.ST5ZJ, Aradu.T0VL1, Aradu.T7Z5L, Aradu.TA4YU, Aradu.TF9W7, Aradu.TP0J7, Aradu.TP6ZL, Aradu.TU52P, Aradu.TUR0Y, Aradu.TW5JZ, Aradu.TX750, Aradu.U1XFT, Aradu.U28DN, Aradu.U5XVR, Aradu.UF8RI, Aradu.UGB2T, Aradu.UMR7Y, Aradu.UR38U, Aradu.UY551, Aradu.V0C7N, Aradu.V2N56,
Aradu.V5ZRQ, Aradu.V9VCU, Aradu.VC6QR, Aradu.VD5IM, Aradu.VKF10, Aradu.VLR60, Aradu.VSQ1I, Aradu.VX30A, Aradu.VXS15, Aradu.W08CF, Aradu.W09JH, Aradu.W5GQC, Aradu.W7WN6, Aradu.WG7UX, Aradu.WGD8V, Aradu.WNZ6N, Aradu.WP1TU, Aradu.WRA79, Aradu.WZ0Y8, Aradu.X0ZKN, Aradu.X30C3, Aradu.X4R7M, Aradu.X9JT0, Aradu.X9YRF, Aradu.XMS5F,
Aradu.XN3IU, Aradu.XVQ8N, Aradu.XYA4T, Aradu.Y3EGS, Aradu.Y48ZX, Aradu.Y4ACF, Aradu.YB0RJ, Aradu.YE35L, Aradu.YF0WH, Aradu.YLB96, Aradu.YUV8P, Aradu.Z03WD, Aradu.Z0P7B, Aradu.Z2TGH, Aradu.Z41UQ, Aradu.Z4K97, Aradu.Z4QII, Aradu.Z57DK, Aradu.Z5BX3, Aradu.Z7FZQ, Aradu.Z9PNV, Aradu.ZC7YH, Aradu.ZD40P, Aradu.ZI28F, Aradu.ZMZ1U,
Aradu.ZP3B3, Aradu.ZVN9N, Aradu.ZX977
